L-threonine biosynthesis in Roseovarius indicus

Class: Amino-acid biosynthesis. Proteins placed by automatic annotation (unreviewed entries).

Sub-pathway: L-threonine from L-aspartate
Step 1 of 5: aspartate kinase (EC 2.7.2.4). Genes: XM52_14670 (A0A0T5P7Q2)
  L-aspartate + ATP = 4-phospho-L-aspartate + ADP [RHEA:23776]
Step 2 of 5: aspartate-semialdehyde dehydrogenase (EC 1.2.1.11). Genes: asd (XM52_03085, A0A0T5PF27)
  L-aspartate 4-semialdehyde + phosphate + NADP(+) = 4-phospho-L-aspartate + NADPH + H(+) [RHEA:24284]
Step 5 of 5: threonine synthase (EC 4.2.3.1). Genes: XM52_18120 (A0A0T5P5R2)
  O-phospho-L-homoserine + H2O = L-threonine + phosphate [RHEA:10840]

Not placed at a step:
Other members. Genes: XM52_03930 (A0A0T5PCI9)
